Organism: Bacteroides sp. 2_2_4
Category: Metabolite Pathway / Metabolic
Propagated by homology from SMP0000967

## Reactions among these elements
1. GDP-L-fucose + NADP <=> GDP-4-Dehydro-6-deoxy-D-mannose + NADPH; enzyme: GDP-L-fucose synthase
2. Guanosine diphosphate mannose => Water + GDP-4-Dehydro-6-deoxy-D-mannose; enzyme: GDP-mannose 4,6-dehydratase
3. Uridine diphosphate glucose + 2 NAD + Water => Uridine diphosphate glucuronic acid + 2 NADH; enzyme: UDP-glucose 6-dehydrogenase
4. β-D-Glucose 6-phosphate <=> Glucose 6-phosphate; enzyme: Glucose-6-phosphate isomerase, glucose-6-phosphate isomerase
5. β-D-Glucose 6-phosphate <=> Fructose 6-phosphate; enzyme: Glucose-6-phosphate isomerase
6. Fructose 6-phosphate <=> Glucose 6-phosphate; enzyme: Glucose-6-phosphate isomerase

## Proteins
Phosphoglucosamine mutase; GDP-mannose 4,6-dehydratase; GDP-L-fucose synthase; Glucose-1-phosphate thymidylyltransferase; UDP-glucose 6-dehydrogenase; Glucose-6-phosphate isomerase; Pgi

## Genes in the diagram
glmM, BSCG_04687, gmd, fcl, rfbA, BSCG_05386, BSCG_04050, pgi, manA, BSCG_00425, BSCG_00094, BSCG_01850, BSCG_05790, BSCG_03421, agcS, BSCG_02153

## Compounds and other labels in the diagram
4Fe-4S; Amino acid; D-Fructose; Fructose 6-phosphate; GDP-4-Dehydro-6-deoxy-D-mannose; GDP-L-fucose; Glucose 6-phosphate; Guanosine diphosphate mannose; Guanosine triphosphate; Hydrogen Ion; meso-diaminopimelate; NAD; NADH; NADP; NADPH; Phosphate; Protein; Pyrophosphate; Uridine diphosphategalactose; Uridine diphosphate glucose; Uridine diphosphate glucuronic acid; Uridine triphosphate; Water; α-D-glucose-1-phosphate; α-D-mannose; α-D-mannose 1-phosphate; α-D-Mannose 6-phosphate; β-D-Glucose; β-D-Glucose 6-phosphate

## Description
The colonic acid building blocks biosynthesis starts with a Beta-D-Glucose undergoing a transport reaction mediated by a glucose PTS permease. The permease phosphorylates the Beta-D-Glucose, producing a Beta-D-Glucose 6-phosphate. This compound can either change to an Alpha-D-Glucose 6-phosphate spontaneously or into a fructose 6-phosphate through a glucose-6-phosphate isomerase. The latter compound can also be present in E.coli through the interaction of D-fructose and a mannose PTS permease which phosphorylate the D-fructose. Fructose 6-phosphate interacts in a reversible reaction with mannose-6-phosphate isomerase in order to produce a Alpha-D-mannose 6-phosphate. This compound can also be present in E.coli through the interaction of Alpha-D-mannose and a mannose PTS permease which phosphorylates the alpha-D-mannose. Alpha-D-mannose 6-phosphate interacts in a reversible reaction with a phosphomannomutase to produce a alpha-D-mannose 1-phosphate. This compound in turn with a hydrogen ion and gtp undergoes a reaction with a mannose-1-phosphate guanylyltransferase, releasing a pyrophosphate and producing a guanosine diphosphate mannose. Guanosine diphosphate mannose interacts with gdp-mannose 4,6-dehydratase releasing a water, and gdp-4-dehydro-6-deoxy-D-mannose. This compound in turn with hydrogen ion and NADPH interact with GDP-L-fucose synthase releasing NADP and producing a GDP-L-fucose. The Alpha-D-Glucose 6-phosphate interacts in a reversible reaction with phosphoglucomutase-1 to produce a alpha-D-glucose 1-phosphate. This in turn with UTP and hydrogen ion interact with UTP--glucose-1-phosphate uridyleltransferase releasing a pyrophosphate and UDP-glucose. UDP-glucose can either interact with galactose-1-phosphate uridylyltransferase to produce a UDP-galactose or in turn with NAD and water interact with UDP-glucose 6-dehydrogenase releasing a NADH and a hydrogen ion and producing a UDP-glucuronate. GDP-L-fucose, UDP-glucose, UDP-galactose and UDP-glucuronate are sugars that need to be activated in the form of nucleotide sugar prior to their assembly into colanic acid, also known as M antigen. Colanic acid is an extracellular polysaccharide which has been linked to a cluster of 19 genes(wca).

Pathway: Colanic Acid Building Blocks Biosynthesis (SMP0446426)